# Lipid metabolism > lipid degradation > phospholipase activities > phospholipase A2 activities > phospholipase A2 (pPLA2-III)

Organism: Chenopodium quinoa
Source: MapMan bin assignment (PLAZA 5.0)

Genes assigned to this bin (2):
- LOC110684283 (probable inactive patatin-like protein 9)
- LOC110689637 (probable inactive patatin-like protein 9)

Identifier: 5.7.2.2.4
Parent bin: Lipid metabolism > lipid degradation > phospholipase activities > phospholipase A2 activities
